Phosphatidylinositol phosphate biosynthesis in Tomitella fengzijianii

Class: Phospholipid metabolism. Proteins placed by automatic annotation (unreviewed entries).

Member. Genes: FO059_09820 (A0A516X4I6)
  1,2-di-(9Z-octadecenoyl)-sn-glycero-3-cytidine-5'-diphosphate + 1D-myo-inositol 3-phosphate = 1,2-di-(9Z-octadecenoyl)-sn-glycero-3-phospho-(1D-myo-inositol-3-phosphate) + CMP + H(+) [RHEA:61216]
  a CDP-1,2-diacyl-sn-glycerol + 1D-myo-inositol 3-phosphate = a 1,2-diacyl-sn-glycero-3-phospho-(1D-myo-inositol-3-phosphate) + CMP + H(+) [RHEA:60504]
